EMBL GEMs Novosphingobium barchaimii LL02: Purine and Pyrimidine Biosynthesis
Organism: Novosphingobium barchaimii LL02
21 reactions and 22 genes.
The model file names no subsystems; reactions are grouped by the subsystem or pathway that their identifiers have in BiGG, VMH, KEGG or MetaCyc, so a group may be only a fragment of its pathway.

reaction | equation | compartment | EC | gene rule | PMID
ADSS: Adenylosuccinate synthase | L-Aspartate + GTP + IMP => N6-(1,2-Dicarboxyethyl)-AMP + GDP + 2 H+ + Phosphate | cytosol | 6.3.4.4 | WP_043970859.1 | -
ADSL1r: Adenylsuccinate lyase | N6-(1,2-Dicarboxyethyl)-AMP <=> AMP + Fumarate | cytosol | 4.3.2.2 | WP_059150640.1 | -
ADSL2r: Adenylosuccinate lyase | (S)-2-[5-Amino-1-(5-phospho-D-ribosyl)imidazole-4-carboxamido]succinate <=> 5-Amino-1-(5-Phospho-D-ribosyl)imidazole-4-carboxamide + Fumarate | cytosol | 4.3.2.2 | WP_059150640.1 | -
AICART: Phosphoribosylaminoimidazolecarboxamide formyltransferase | 10-Formyltetrahydrofolate + 5-Amino-1-(5-Phospho-D-ribosyl)imidazole-4-carboxamide <=> 5-Formamido-1-(5-phospho-D-ribosyl)imidazole-4-carboxamide + 5,6,7,8-Tetrahydrofolate | cytosol | 2.1.2.3 | WP_059152058.1 | -
IMPC: IMP cyclohydrolase | H2O + IMP <=> 5-Formamido-1-(5-phospho-D-ribosyl)imidazole-4-carboxamide | cytosol | 3.5.4.10 | WP_059152058.1 | -
GARFT: Phosphoribosylglycinamide formyltransferase | 10-Formyltetrahydrofolate + N1-(5-Phospho-D-ribosyl)glycinamide <=> N2-Formyl-N1-(5-phospho-D-ribosyl)glycinamide + H+ + 5,6,7,8-Tetrahydrofolate | cytosol | 2.1.2.2 | WP_082699554.1 | -
PRFGS: Phosphoribosylformylglycinamidine synthase | ATP + N2-Formyl-N1-(5-phospho-D-ribosyl)glycinamide + L-Glutamine + H2O => ADP + 2-(Formamido)-N1-(5-phospho-D-ribosyl)acetamidine + L-Glutamate + H+ + Phosphate | cytosol | 6.3.5.3 | WP_059150277.1 | -
PRAIS: Phosphoribosylaminoimidazole synthase | ATP + 2-(Formamido)-N1-(5-phospho-D-ribosyl)acetamidine => ADP + 5-amino-1-(5-phospho-D-ribosyl)imidazole + 2 H+ + Phosphate | cytosol | 6.3.3.1 | WP_059149825.1 | -
ASPCT: Aspartate carbamoyltransferase | L-Aspartate + Carbamoyl phosphate => N-Carbamoyl-L-aspartate + H+ + Phosphate | cytosol | 2.1.3.2 | WP_059149643.1 | -
DHORTS: Dihydroorotase | (S)-Dihydroorotate + H2O <=> N-Carbamoyl-L-aspartate + H+ | cytosol | 3.5.2.3 | WP_059149642.1 or WP_059150371.1 or WP_059151833.1 or WP_082699633.1 | -
CTPS2: CTP synthase (glutamine) | ATP + L-Glutamine + H2O + UTP => ADP + CTP + L-Glutamate + 2 H+ + Phosphate | cytosol | 6.3.4.2 | WP_059150080.1 | -
DHORD2: Dihydoorotic acid dehydrogenase (quinone8) | (S)-Dihydroorotate + Ubiquinone-8 => Orotate + Ubiquinol-8 | cytosol | - | WP_059152799.1 | -
ORPT: Orotate phosphoribosyltransferase | Orotidine 5'-phosphate + Diphosphate <=> Orotate + 5-Phospho-alpha-D-ribose 1-diphosphate | cytosol | 2.4.2.10 | WP_043971642.1 | -
GLUPRT: Glutamine phosphoribosyldiphosphate amidotransferase | L-Glutamine + H2O + 5-Phospho-alpha-D-ribose 1-diphosphate => L-Glutamate + Diphosphate + 5-Phospho-beta-D-ribosylamine | cytosol | 2.4.2.14 | WP_059150527.1 | -
PRAGSr: Phosphoribosylglycinamide synthase | ATP + Glycine + 5-Phospho-beta-D-ribosylamine <=> ADP + N1-(5-Phospho-D-ribosyl)glycinamide + H+ + Phosphate | cytosol | 6.3.4.13 | WP_059149825.1 or WP_059152906.1 | -
DHORD5: Dihydroorotic acid (menaquinone-8) | (S)-Dihydroorotate + Menaquinone 8 => Menaquinol 8 + Orotate | cytosol | - | WP_059152799.1 | -
IMPD: IMP dehydrogenase | H2O + IMP + Nicotinamide adenine dinucleotide => H+ + Nicotinamide adenine dinucleotide - reduced + Xanthosine 5'-phosphate | cytosol | 1.1.1.205 | WP_059150348.1 or WP_059152851.1 | -
GMPS: GMP synthase | ATP + Ammonium + Xanthosine 5'-phosphate => AMP + GMP + 2 H+ + Diphosphate | cytosol | 6.3.5.2 | WP_043978929.1 or WP_059149988.1 | -
GMPS2: GMP synthase | ATP + L-Glutamine + H2O + Xanthosine 5'-phosphate => AMP + L-Glutamate + GMP + 2 H+ + Diphosphate | cytosol | 6.3.5.2 | WP_043978929.1 or WP_059149988.1 | -
OMPDC: Orotidine-5'-phosphate decarboxylase | H+ + Orotidine 5'-phosphate => CO2 + UMP | cytosol | 4.1.1.23 | WP_059150642.1 | -
PRASCSi: Phosphoribosylaminoimidazolesuccinocarboxamide synthase | 5-amino-1-(5-phospho-D-ribosyl)imidazole-4-carboxylate + L-Aspartate + ATP => (S)-2-[5-Amino-1-(5-phospho-D-ribosyl)imidazole-4-carboxamido]succinate + ADP + H+ + Phosphate | cytosol | 6.3.2.6 | WP_043972592.1 | -

Genes: WP_059150640.1, WP_043970859.1, WP_059152058.1, WP_059149643.1, WP_059150080.1, WP_059152799.1, WP_059149642.1, WP_059150371.1, WP_059151833.1, WP_082699633.1, WP_082699554.1, WP_059150527.1, WP_043978929.1, WP_059149988.1, WP_059150348.1, WP_059152851.1, WP_059150642.1, WP_043971642.1, WP_059149825.1, WP_059152906.1, WP_043972592.1, WP_059150277.1